# Solute transport > carrier-mediated transport > solute transporter (MTCC)

Organism: Magnolia biondii
Source: MapMan bin assignment (PLAZA 5.0)

Genes assigned to this bin (57):
MBI06_g32760_MAGBIO, MBI04_g19384_MAGBIO, MBI01_g41481_MAGBIO, MBI10_g42795_MAGBIO, MBI04_g28757_MAGBIO, MBI04_g06287_MAGBIO, MBI16_g03099_MAGBIO, MBI18_g21560_MAGBIO, MBI14_g31683_MAGBIO, MBI05_g03472_MAGBIO, MBI10_g39273_MAGBIO, MBI19_g06155_MAGBIO, MBI16_g40050_MAGBIO, MBI11_g08162_MAGBIO, MBI05_g19347_MAGBIO, MBI02_g19396_MAGBIO, MBI07_g40346_MAGBIO, MBI06_g23365_MAGBIO, MBI18_g14611_MAGBIO, MBI19_g19954_MAGBIO, MBI14_g08993_MAGBIO, MBI01_g02263_MAGBIO, MBI04_g22929_MAGBIO, MBI17_g34574_MAGBIO, MBI18_g44491_MAGBIO,
MBI18_g23336_MAGBIO, MBI04_g07648_MAGBIO, MBI04_g34123_MAGBIO, MBI07_g09920_MAGBIO, MBI14_g32931_MAGBIO, MBI14_g11781_MAGBIO, MBI06_g32759_MAGBIO, MBI04_g09711_MAGBIO, MBI01_g21130_MAGBIO, MBI01_g20327_MAGBIO, MBI13_g31553_MAGBIO, MBI18_g09650_MAGBIO, MBI11_g43982_MAGBIO, MBI15_g26247_MAGBIO, MBI11_g43868_MAGBIO, MBI10_g37738_MAGBIO, MBI04_g08003_MAGBIO, MBI04_g12190_MAGBIO, MBI18_g11538_MAGBIO, MBI07_g11733_MAGBIO, MBI03_g34514_MAGBIO, MBI15_g07345_MAGBIO, MBI04_g06286_MAGBIO, MBI02_g32443_MAGBIO, MBI11_g02482_MAGBIO,
MBI05_g36410_MAGBIO, MBI03_g03956_MAGBIO, MBI06_g36043_MAGBIO, MBI19_g13222_MAGBIO, MBI11_g07619_MAGBIO, MBI05_g02659_MAGBIO, MBI11_g07618_MAGBIO

Identifier: 24.2.13
Parent bin: Solute transport > carrier-mediated transport
